Regulon: Peaxi162Scf00628g00311 targets (part 1 of 3)
Species: Petunia axillaris
Database: PlantRegMap
Method: promoter scan with the factor's binding motif, no further support

Genes with the motif in their promoter (3752):
Peaxi162Scf00000g00262, Peaxi162Scf00000g00284, Peaxi162Scf00000g00365, Peaxi162Scf00000g00649, Peaxi162Scf00000g00682, Peaxi162Scf00000g00728, Peaxi162Scf00000g00783, Peaxi162Scf00000g00839, Peaxi162Scf00000g01611, Peaxi162Scf00000g02817, Peaxi162Scf00000g05813, Peaxi162Scf00000g05836, Peaxi162Scf00000g07410, Peaxi162Scf00000g43014, Peaxi162Scf00000g61010, Peaxi162Scf00001g00019, Peaxi162Scf00001g00026, Peaxi162Scf00001g00030, Peaxi162Scf00001g00057, Peaxi162Scf00001g00104, Peaxi162Scf00001g00110, Peaxi162Scf00001g00185, Peaxi162Scf00001g00311, Peaxi162Scf00001g00315, Peaxi162Scf00001g00369,
Peaxi162Scf00001g00392, Peaxi162Scf00001g00433, Peaxi162Scf00001g00492, Peaxi162Scf00001g00530, Peaxi162Scf00001g00534, Peaxi162Scf00001g04121, Peaxi162Scf00001g04320, Peaxi162Scf00001g10217, Peaxi162Scf00002g00121, Peaxi162Scf00002g00542, Peaxi162Scf00002g00717, Peaxi162Scf00002g00813, Peaxi162Scf00002g01216, Peaxi162Scf00002g01221, Peaxi162Scf00002g02318, Peaxi162Scf00002g02412, Peaxi162Scf00002g05111, Peaxi162Scf00002g05435, Peaxi162Scf00003g00088, Peaxi162Scf00003g00107, Peaxi162Scf00003g00147, Peaxi162Scf00003g00239, Peaxi162Scf00003g00251, Peaxi162Scf00003g00306, Peaxi162Scf00003g00313,
Peaxi162Scf00003g00373, Peaxi162Scf00003g00374, Peaxi162Scf00003g00717, Peaxi162Scf00003g01338, Peaxi162Scf00003g01343, Peaxi162Scf00003g01629, Peaxi162Scf00003g01811, Peaxi162Scf00003g02037, Peaxi162Scf00003g02337, Peaxi162Scf00003g02544, Peaxi162Scf00003g02841, Peaxi162Scf00003g03342, Peaxi162Scf00003g03535, Peaxi162Scf00003g03639, Peaxi162Scf00003g04025, Peaxi162Scf00003g04241, Peaxi162Scf00003g04425, Peaxi162Scf00003g04712, Peaxi162Scf00003g04714, Peaxi162Scf00003g05227, Peaxi162Scf00003g05358, Peaxi162Scf00003g05376, Peaxi162Scf00003g05391, Peaxi162Scf00003t00021, Peaxi162Scf00003t00133,
Peaxi162Scf00003t00231, Peaxi162Scf00003t00274, Peaxi162Scf00003t00471, Peaxi162Scf00004g00092, Peaxi162Scf00004g00110, Peaxi162Scf00004g00237, Peaxi162Scf00004g00318, Peaxi162Scf00004g00343, Peaxi162Scf00004g00419, Peaxi162Scf00004g01513, Peaxi162Scf00004g01813, Peaxi162Scf00004g01815, Peaxi162Scf00004g02222, Peaxi162Scf00004g02527, Peaxi162Scf00004g02916, Peaxi162Scf00004g03412, Peaxi162Scf00004g03811, Peaxi162Scf00004g03915, Peaxi162Scf00004g04011, Peaxi162Scf00004g04119, Peaxi162Scf00004g04520, Peaxi162Scf00004g10118, Peaxi162Scf00005g00016, Peaxi162Scf00005g00229, Peaxi162Scf00005g01018,
Peaxi162Scf00005g03811, Peaxi162Scf00005g04612, Peaxi162Scf00005g04713, Peaxi162Scf00005g05111, Peaxi162Scf00005g05112, Peaxi162Scf00006g00088, Peaxi162Scf00006g00099, Peaxi162Scf00006g00111, Peaxi162Scf00006g00211, Peaxi162Scf00006g00236, Peaxi162Scf00006g00249, Peaxi162Scf00006g00317, Peaxi162Scf00006g00328, Peaxi162Scf00006g00333, Peaxi162Scf00006g00386, Peaxi162Scf00006g00389, Peaxi162Scf00006g00409, Peaxi162Scf00006g00418, Peaxi162Scf00006g02411, Peaxi162Scf00006g02616, Peaxi162Scf00006g03310, Peaxi162Scf00006g03314, Peaxi162Scf00006g03911, Peaxi162Scf00006g04217, Peaxi162Scf00006g04218,
Peaxi162Scf00006g04220, Peaxi162Scf00007g00063, Peaxi162Scf00007g00072, Peaxi162Scf00007g00223, Peaxi162Scf00007g00823, Peaxi162Scf00007g00831, Peaxi162Scf00007g00930, Peaxi162Scf00007g01016, Peaxi162Scf00007g01112, Peaxi162Scf00007g01118, Peaxi162Scf00007g01226, Peaxi162Scf00007g01333, Peaxi162Scf00007g01624, Peaxi162Scf00007g01628, Peaxi162Scf00007g02826, Peaxi162Scf00007g02848, Peaxi162Scf00007g02858, Peaxi162Scf00007t00171, Peaxi162Scf00008g00075, Peaxi162Scf00008g00112, Peaxi162Scf00008g00373, Peaxi162Scf00008g00428, Peaxi162Scf00008g00438, Peaxi162Scf00008g00472, Peaxi162Scf00008g00498,
Peaxi162Scf00008g01717, Peaxi162Scf00008g02118, Peaxi162Scf00008g03911, Peaxi162Scf00008g04010, Peaxi162Scf00009g00027, Peaxi162Scf00009g00112, Peaxi162Scf00009g00162, Peaxi162Scf00009g00163, Peaxi162Scf00009g00217, Peaxi162Scf00009g00348, Peaxi162Scf00009g00351, Peaxi162Scf00009g00374, Peaxi162Scf00009g00423, Peaxi162Scf00009g00434, Peaxi162Scf00009g01223, Peaxi162Scf00009g01415, Peaxi162Scf00009g01535, Peaxi162Scf00009g03018, Peaxi162Scf00010g00079, Peaxi162Scf00010g00306, Peaxi162Scf00010g00351, Peaxi162Scf00010g00361, Peaxi162Scf00010g00374, Peaxi162Scf00010g01919, Peaxi162Scf00010g03312,
Peaxi162Scf00011g00016, Peaxi162Scf00011g00031, Peaxi162Scf00011g00123, Peaxi162Scf00011g00136, Peaxi162Scf00011g00138, Peaxi162Scf00011g00238, Peaxi162Scf00011g00271, Peaxi162Scf00011g00323, Peaxi162Scf00011g00627, Peaxi162Scf00011g00819, Peaxi162Scf00011g00933, Peaxi162Scf00011g00941, Peaxi162Scf00011g01123, Peaxi162Scf00011g01628, Peaxi162Scf00011g01639, Peaxi162Scf00011g01642, Peaxi162Scf00011g01724, Peaxi162Scf00011g01832, Peaxi162Scf00011g01924, Peaxi162Scf00011t00011, Peaxi162Scf00012g00231, Peaxi162Scf00012g01429, Peaxi162Scf00012g01814, Peaxi162Scf00012g02523, Peaxi162Scf00012t00301,
Peaxi162Scf00013g00004, Peaxi162Scf00013g00025, Peaxi162Scf00013g00033, Peaxi162Scf00013g00075, Peaxi162Scf00013g00106, Peaxi162Scf00013g00122, Peaxi162Scf00013g00134, Peaxi162Scf00013g00226, Peaxi162Scf00013g00227, Peaxi162Scf00013g00339, Peaxi162Scf00013g00432, Peaxi162Scf00013g00734, Peaxi162Scf00013g00938, Peaxi162Scf00013g01020, Peaxi162Scf00013g01023, Peaxi162Scf00013g01121, Peaxi162Scf00013g01413, Peaxi162Scf00013g03227, Peaxi162Scf00013g03331, Peaxi162Scf00013g03334, Peaxi162Scf00013g03444, Peaxi162Scf00013t00011, Peaxi162Scf00014g00041, Peaxi162Scf00014g00108, Peaxi162Scf00014g00156,
Peaxi162Scf00014g00192, Peaxi162Scf00014g00271, Peaxi162Scf00014g00312, Peaxi162Scf00014g00412, Peaxi162Scf00014g00715, Peaxi162Scf00014g01318, Peaxi162Scf00014g01720, Peaxi162Scf00014g01917, Peaxi162Scf00015g00003, Peaxi162Scf00015g00005, Peaxi162Scf00015g00038, Peaxi162Scf00015g00043, Peaxi162Scf00015g00136, Peaxi162Scf00015g00162, Peaxi162Scf00015g00247, Peaxi162Scf00015g00248, Peaxi162Scf00015g00334, Peaxi162Scf00015g00521, Peaxi162Scf00015g00527, Peaxi162Scf00015g00634, Peaxi162Scf00015g00639, Peaxi162Scf00015g00720, Peaxi162Scf00015g00816, Peaxi162Scf00015g00839, Peaxi162Scf00015g00942,
Peaxi162Scf00015g01033, Peaxi162Scf00015g01035, Peaxi162Scf00015g01910, Peaxi162Scf00015g01919, Peaxi162Scf00015g02216, Peaxi162Scf00015g02217, Peaxi162Scf00015g02916, Peaxi162Scf00015g02918, Peaxi162Scf00015g03118, Peaxi162Scf00015g10238, Peaxi162Scf00015t00101, Peaxi162Scf00015t00151, Peaxi162Scf00016g00054, Peaxi162Scf00016g00114, Peaxi162Scf00016g00133, Peaxi162Scf00016g00146, Peaxi162Scf00016g00202, Peaxi162Scf00016g00211, Peaxi162Scf00016g00424, Peaxi162Scf00016g00829, Peaxi162Scf00016g00832, Peaxi162Scf00016g01112, Peaxi162Scf00016g01129, Peaxi162Scf00016g01526, Peaxi162Scf00016g01731,
Peaxi162Scf00016g01732, Peaxi162Scf00016g01744, Peaxi162Scf00016g01934, Peaxi162Scf00016g01935, Peaxi162Scf00016g02127, Peaxi162Scf00016g02218, Peaxi162Scf00016g02324, Peaxi162Scf00016g02327, Peaxi162Scf00016g02329, Peaxi162Scf00016g02417, Peaxi162Scf00016g02432, Peaxi162Scf00016g02625, Peaxi162Scf00016g02736, Peaxi162Scf00016g03253, Peaxi162Scf00016g03328, Peaxi162Scf00016t00012, Peaxi162Scf00016t00298, Peaxi162Scf00017g00045, Peaxi162Scf00017g00097, Peaxi162Scf00017g00227, Peaxi162Scf00017g00611, Peaxi162Scf00017g00815, Peaxi162Scf00017g00816, Peaxi162Scf00017g01725, Peaxi162Scf00017g02016,
Peaxi162Scf00017g02211, Peaxi162Scf00017g02232, Peaxi162Scf00017g02310, Peaxi162Scf00017g02635, Peaxi162Scf00017g02835, Peaxi162Scf00017g02836, Peaxi162Scf00017g02915, Peaxi162Scf00017g03129, Peaxi162Scf00017g03139, Peaxi162Scf00017g03253, Peaxi162Scf00017g03258, Peaxi162Scf00017t00071, Peaxi162Scf00018g00027, Peaxi162Scf00018g00104, Peaxi162Scf00018g02019, Peaxi162Scf00019g00065, Peaxi162Scf00019g00284, Peaxi162Scf00019g01111, Peaxi162Scf00019t00281, Peaxi162Scf00020g00002, Peaxi162Scf00020g00041, Peaxi162Scf00020g00124, Peaxi162Scf00020g00152, Peaxi162Scf00020g00184, Peaxi162Scf00020g00221,
Peaxi162Scf00020g00322, Peaxi162Scf00020g00328, Peaxi162Scf00020g00526, Peaxi162Scf00020g00731, Peaxi162Scf00020g00813, Peaxi162Scf00020g00814, Peaxi162Scf00020g00913, Peaxi162Scf00020g01128, Peaxi162Scf00020g01516, Peaxi162Scf00020g02136, Peaxi162Scf00021g00041, Peaxi162Scf00021g00046, Peaxi162Scf00021g00213, Peaxi162Scf00021g00523, Peaxi162Scf00021g00718, Peaxi162Scf00021g01312, Peaxi162Scf00021g01317, Peaxi162Scf00021g01613, Peaxi162Scf00021g01723, Peaxi162Scf00021g01817, Peaxi162Scf00021g02521, Peaxi162Scf00022g00144, Peaxi162Scf00022g00310, Peaxi162Scf00022g00611, Peaxi162Scf00022g00612,
Peaxi162Scf00023g00289, Peaxi162Scf00023g00818, Peaxi162Scf00023g01811, Peaxi162Scf00023g02226, Peaxi162Scf00023g02310, Peaxi162Scf00023g02913, Peaxi162Scf00024g00157, Peaxi162Scf00024g01711, Peaxi162Scf00024g01820, Peaxi162Scf00024g02414, Peaxi162Scf00025g00006, Peaxi162Scf00025g00153, Peaxi162Scf00025g00327, Peaxi162Scf00025g01317, Peaxi162Scf00025g02326, Peaxi162Scf00025g02619, Peaxi162Scf00025g02821, Peaxi162Scf00025g03219, Peaxi162Scf00025g03226, Peaxi162Scf00026g00055, Peaxi162Scf00026g00138, Peaxi162Scf00026g00245, Peaxi162Scf00026g02312, Peaxi162Scf00026g03112, Peaxi162Scf00026g03217,
Peaxi162Scf00027g00058, Peaxi162Scf00027g00106, Peaxi162Scf00027g00138, Peaxi162Scf00027g00235, Peaxi162Scf00027g00271, Peaxi162Scf00027g01311, Peaxi162Scf00027g02110, Peaxi162Scf00027g02615, Peaxi162Scf00027g02616, Peaxi162Scf00027t00331, Peaxi162Scf00028g00036, Peaxi162Scf00028g00133, Peaxi162Scf00028g00183, Peaxi162Scf00028g00301, Peaxi162Scf00028g00419, Peaxi162Scf00029g00012, Peaxi162Scf00029g00077, Peaxi162Scf00029g00164, Peaxi162Scf00029g00165, Peaxi162Scf00029g01511, Peaxi162Scf00029g02413, Peaxi162Scf00029g02519, Peaxi162Scf00029g02913, Peaxi162Scf00029t00251, Peaxi162Scf00030g00224,
Peaxi162Scf00030g00416, Peaxi162Scf00030g00519, Peaxi162Scf00030g01016, Peaxi162Scf00030g01715, Peaxi162Scf00030g02111, Peaxi162Scf00030g02223, Peaxi162Scf00030g02412, Peaxi162Scf00031g00201, Peaxi162Scf00031g00822, Peaxi162Scf00031g01524, Peaxi162Scf00031g01614, Peaxi162Scf00032g00152, Peaxi162Scf00032g00328, Peaxi162Scf00032g00419, Peaxi162Scf00032g00420, Peaxi162Scf00032g00422, Peaxi162Scf00032g00917, Peaxi162Scf00032g03115, Peaxi162Scf00032t00062, Peaxi162Scf00033g00012, Peaxi162Scf00033g00031, Peaxi162Scf00033g00082, Peaxi162Scf00033g00092, Peaxi162Scf00033g00187, Peaxi162Scf00033g00218,
Peaxi162Scf00033g00261, Peaxi162Scf00033g01321, Peaxi162Scf00033g01322, Peaxi162Scf00033g01514, Peaxi162Scf00033g01722, Peaxi162Scf00033g01916, Peaxi162Scf00033t00241, Peaxi162Scf00034g00011, Peaxi162Scf00034g00012, Peaxi162Scf00034g00087, Peaxi162Scf00034g00143, Peaxi162Scf00034g00176, Peaxi162Scf00034g00202, Peaxi162Scf00034g02721, Peaxi162Scf00034g02722, Peaxi162Scf00035g00021, Peaxi162Scf00035g00243, Peaxi162Scf00035g00291, Peaxi162Scf00035g00302, Peaxi162Scf00035g03126, Peaxi162Scf00035g03127, Peaxi162Scf00035g03129, Peaxi162Scf00036g00016, Peaxi162Scf00036g00163, Peaxi162Scf00036g00710,
Peaxi162Scf00036g01811, Peaxi162Scf00036g02019, Peaxi162Scf00036g02020, Peaxi162Scf00036g02124, Peaxi162Scf00037g00099, Peaxi162Scf00037g00125, Peaxi162Scf00037g00333, Peaxi162Scf00037g00513, Peaxi162Scf00037g00714, Peaxi162Scf00037g00925, Peaxi162Scf00037g01215, Peaxi162Scf00037g01324, Peaxi162Scf00037g01523, Peaxi162Scf00037g01715, Peaxi162Scf00037g01717, Peaxi162Scf00037t00111, Peaxi162Scf00038g00002, Peaxi162Scf00038g00011, Peaxi162Scf00038g00014, Peaxi162Scf00038g00063, Peaxi162Scf00038g00112, Peaxi162Scf00038g00116, Peaxi162Scf00038g00120, Peaxi162Scf00038g00131, Peaxi162Scf00038g00169,
Peaxi162Scf00038g00223, Peaxi162Scf00038g00265, Peaxi162Scf00038g00519, Peaxi162Scf00038g00521, Peaxi162Scf00038g01032, Peaxi162Scf00038g01033, Peaxi162Scf00038g01034, Peaxi162Scf00038g01039, Peaxi162Scf00038g01130, Peaxi162Scf00038g01142, Peaxi162Scf00038g01243, Peaxi162Scf00038g01322, Peaxi162Scf00038g01329, Peaxi162Scf00038g01525, Peaxi162Scf00038g01624, Peaxi162Scf00038g01823, Peaxi162Scf00038g01930, Peaxi162Scf00038g02039, Peaxi162Scf00038g02138, Peaxi162Scf00038g02230, Peaxi162Scf00038g02237, Peaxi162Scf00038g02329, Peaxi162Scf00038g02414, Peaxi162Scf00038g02432, Peaxi162Scf00038g02438,
Peaxi162Scf00038g02535, Peaxi162Scf00038g02656, Peaxi162Scf00039g00117, Peaxi162Scf00039g00141, Peaxi162Scf00039g00429, Peaxi162Scf00039g00620, Peaxi162Scf00039g00714, Peaxi162Scf00039g01012, Peaxi162Scf00039g01221, Peaxi162Scf00039g01624, Peaxi162Scf00040g00012, Peaxi162Scf00040g00018, Peaxi162Scf00040g00112, Peaxi162Scf00040g00123, Peaxi162Scf00040g00420, Peaxi162Scf00040t00121, Peaxi162Scf00041g00061, Peaxi162Scf00041g00434, Peaxi162Scf00041g01015, Peaxi162Scf00041g02617, Peaxi162Scf00042g00510, Peaxi162Scf00042g01217, Peaxi162Scf00042g01612, Peaxi162Scf00043g00177, Peaxi162Scf00043g00295,
Peaxi162Scf00044g01310, Peaxi162Scf00045g00024, Peaxi162Scf00045g00139, Peaxi162Scf00045g00226, Peaxi162Scf00045g00237, Peaxi162Scf00045g00455, Peaxi162Scf00045g00722, Peaxi162Scf00045g00729, Peaxi162Scf00045g00821, Peaxi162Scf00045g01023, Peaxi162Scf00045g01234, Peaxi162Scf00045g01238, Peaxi162Scf00045g01343, Peaxi162Scf00045g01446, Peaxi162Scf00045g01452, Peaxi162Scf00045g01455, Peaxi162Scf00045g01458, Peaxi162Scf00045g01524, Peaxi162Scf00045g01536, Peaxi162Scf00045g01642, Peaxi162Scf00045g01930, Peaxi162Scf00045g01932, Peaxi162Scf00045g01943, Peaxi162Scf00045g02114, Peaxi162Scf00045g02239,
Peaxi162Scf00045g02321, Peaxi162Scf00045g02430, Peaxi162Scf00045g02527, Peaxi162Scf00046g00020, Peaxi162Scf00046g00053, Peaxi162Scf00046g00119, Peaxi162Scf00046g00120, Peaxi162Scf00046g00134, Peaxi162Scf00046g00818, Peaxi162Scf00047g00131, Peaxi162Scf00047g00192, Peaxi162Scf00047g00204, Peaxi162Scf00047g00342, Peaxi162Scf00047g00421, Peaxi162Scf00047g00423, Peaxi162Scf00047g00424, Peaxi162Scf00047g00519, Peaxi162Scf00047g00522, Peaxi162Scf00047g00631, Peaxi162Scf00047g00852, Peaxi162Scf00047g01029, Peaxi162Scf00047g01312, Peaxi162Scf00047g01421, Peaxi162Scf00047g01535, Peaxi162Scf00047g01621,
Peaxi162Scf00047g01929, Peaxi162Scf00047g02034, Peaxi162Scf00047g02333, Peaxi162Scf00047g02422, Peaxi162Scf00047g02423, Peaxi162Scf00047g02426, Peaxi162Scf00047g02430, Peaxi162Scf00047g02458, Peaxi162Scf00047g10011, Peaxi162Scf00048g00096, Peaxi162Scf00048g00184, Peaxi162Scf00048g00194, Peaxi162Scf00048g00815, Peaxi162Scf00048g01413, Peaxi162Scf00048g01417, Peaxi162Scf00049g00019, Peaxi162Scf00049g00076, Peaxi162Scf00049g00208, Peaxi162Scf00049g00231, Peaxi162Scf00049g01210, Peaxi162Scf00050g00052, Peaxi162Scf00050g00214, Peaxi162Scf00050g00628, Peaxi162Scf00050g02225, Peaxi162Scf00050g02410,
Peaxi162Scf00051g00087, Peaxi162Scf00051g00105, Peaxi162Scf00051g00317, Peaxi162Scf00051g00625, Peaxi162Scf00051g00722, Peaxi162Scf00051g01310, Peaxi162Scf00051g01410, Peaxi162Scf00051g01514, Peaxi162Scf00051g01715, Peaxi162Scf00051g01815, Peaxi162Scf00052g00016, Peaxi162Scf00052g00092, Peaxi162Scf00052g00119, Peaxi162Scf00052g00210, Peaxi162Scf00052g00326, Peaxi162Scf00052g00714, Peaxi162Scf00052g01813, Peaxi162Scf00053g00049, Peaxi162Scf00053g00105, Peaxi162Scf00053g00275, Peaxi162Scf00053g01517, Peaxi162Scf00053g02113, Peaxi162Scf00053t00151, Peaxi162Scf00054g00025, Peaxi162Scf00054g00047,
Peaxi162Scf00054g00186, Peaxi162Scf00054g00191, Peaxi162Scf00054g02319, Peaxi162Scf00054g02320, Peaxi162Scf00055g00161, Peaxi162Scf00055g02312, Peaxi162Scf00055g02313, Peaxi162Scf00056g00015, Peaxi162Scf00056g00025, Peaxi162Scf00056g00026, Peaxi162Scf00056g00316, Peaxi162Scf00057g00020, Peaxi162Scf00057g00084, Peaxi162Scf00057g00095, Peaxi162Scf00057g00224, Peaxi162Scf00057g00623, Peaxi162Scf00057g01913, Peaxi162Scf00057g02231, Peaxi162Scf00057g02234, Peaxi162Scf00057g02526, Peaxi162Scf00057g10141, Peaxi162Scf00057t00031, Peaxi162Scf00057t00032, Peaxi162Scf00057t00261, Peaxi162Scf00058g00086,
Peaxi162Scf00058g00206, Peaxi162Scf00058g00215, Peaxi162Scf00058g00238, Peaxi162Scf00058g00268, Peaxi162Scf00058g00294, Peaxi162Scf00058g00512, Peaxi162Scf00058g00820, Peaxi162Scf00058g00823, Peaxi162Scf00058g01717, Peaxi162Scf00058g02017, Peaxi162Scf00058g02710, Peaxi162Scf00060g00023, Peaxi162Scf00060g00123, Peaxi162Scf00060g00127, Peaxi162Scf00060g00438, Peaxi162Scf00060g00511, Peaxi162Scf00061g00104, Peaxi162Scf00061g00227, Peaxi162Scf00061g02912, Peaxi162Scf00061g03010, Peaxi162Scf00062g00002, Peaxi162Scf00062g00056, Peaxi162Scf00062g00128, Peaxi162Scf00062g00131, Peaxi162Scf00062g00138,
Peaxi162Scf00062g00162, Peaxi162Scf00062g01216, Peaxi162Scf00062g01417, Peaxi162Scf00062g02314, Peaxi162Scf00063g00310, Peaxi162Scf00063g00311, Peaxi162Scf00063g02219, Peaxi162Scf00064g00006, Peaxi162Scf00064g00017, Peaxi162Scf00064g00024, Peaxi162Scf00064g00036, Peaxi162Scf00064g00059, Peaxi162Scf00064g00127, Peaxi162Scf00064g00220, Peaxi162Scf00064g00421, Peaxi162Scf00064g00534, Peaxi162Scf00064g00629, Peaxi162Scf00064g00822, Peaxi162Scf00064g01133, Peaxi162Scf00064g01212, Peaxi162Scf00064g01327, Peaxi162Scf00064g01636, Peaxi162Scf00064t00061, Peaxi162Scf00064t00191, Peaxi162Scf00065g00041,
Peaxi162Scf00065g00099, Peaxi162Scf00065g00214, Peaxi162Scf00065g01019, Peaxi162Scf00065g01031, Peaxi162Scf00065g01511, Peaxi162Scf00065g01518, Peaxi162Scf00065g01522, Peaxi162Scf00066g00093, Peaxi162Scf00066g00222, Peaxi162Scf00066g00224, Peaxi162Scf00066g00427, Peaxi162Scf00066g01135, Peaxi162Scf00066g01221, Peaxi162Scf00066g01630, Peaxi162Scf00066g01631, Peaxi162Scf00066g01936, Peaxi162Scf00066g02122, Peaxi162Scf00066g02124, Peaxi162Scf00067g00163, Peaxi162Scf00067g00252, Peaxi162Scf00067g00415, Peaxi162Scf00067g00621, Peaxi162Scf00067g01414, Peaxi162Scf00067g01613, Peaxi162Scf00067g01813,
Peaxi162Scf00067g01926, Peaxi162Scf00068g00216, Peaxi162Scf00068g02114, Peaxi162Scf00068g02117, Peaxi162Scf00068g02311, Peaxi162Scf00068g02515, Peaxi162Scf00069g00078, Peaxi162Scf00069g00162, Peaxi162Scf00069g00320, Peaxi162Scf00069g00510, Peaxi162Scf00069g01432, Peaxi162Scf00069g01733, Peaxi162Scf00069g01818, Peaxi162Scf00069g01837, Peaxi162Scf00069g02021, Peaxi162Scf00070g00025, Peaxi162Scf00070g10021, Peaxi162Scf00071g00002, Peaxi162Scf00071g00015, Peaxi162Scf00071g00022, Peaxi162Scf00071g00030, Peaxi162Scf00071g00032, Peaxi162Scf00071g00212, Peaxi162Scf00071g00258, Peaxi162Scf00071g00313,
Peaxi162Scf00071g00317, Peaxi162Scf00071g00429, Peaxi162Scf00071g00435, Peaxi162Scf00071g00544, Peaxi162Scf00071g00712, Peaxi162Scf00071g00831, Peaxi162Scf00071g01115, Peaxi162Scf00071g01146, Peaxi162Scf00071g01413, Peaxi162Scf00071g01911, Peaxi162Scf00071t00072, Peaxi162Scf00072g00039, Peaxi162Scf00072g00054, Peaxi162Scf00072g00064, Peaxi162Scf00072g00628, Peaxi162Scf00073g00038, Peaxi162Scf00073g00115, Peaxi162Scf00073g00231, Peaxi162Scf00073g00239, Peaxi162Scf00073g01110, Peaxi162Scf00073g01115, Peaxi162Scf00073g01122, Peaxi162Scf00073g01310, Peaxi162Scf00073g01611, Peaxi162Scf00073g01729,
Peaxi162Scf00073g01730, Peaxi162Scf00073g01731, Peaxi162Scf00073g01826, Peaxi162Scf00073g01827, Peaxi162Scf00073g01923, Peaxi162Scf00073g01924, Peaxi162Scf00073g01928, Peaxi162Scf00073g02028, Peaxi162Scf00073g02120, Peaxi162Scf00073g02123, Peaxi162Scf00073g02129, Peaxi162Scf00073g02223, Peaxi162Scf00073g02336, Peaxi162Scf00074g00005, Peaxi162Scf00074g00019, Peaxi162Scf00074g00092, Peaxi162Scf00074g00113, Peaxi162Scf00074g00143, Peaxi162Scf00074g00201, Peaxi162Scf00074g00438, Peaxi162Scf00074g00630, Peaxi162Scf00074g01126, Peaxi162Scf00074g01135, Peaxi162Scf00074g01144, Peaxi162Scf00074g01214,
Peaxi162Scf00074g01630, Peaxi162Scf00074g01735, Peaxi162Scf00074g01737, Peaxi162Scf00074g01921, Peaxi162Scf00074g02027, Peaxi162Scf00074g02034, Peaxi162Scf00074t00131, Peaxi162Scf00074t00151, Peaxi162Scf00075g00009, Peaxi162Scf00075g00074, Peaxi162Scf00075g00125, Peaxi162Scf00075g00211, Peaxi162Scf00075g00617, Peaxi162Scf00075g01235, Peaxi162Scf00075g01322, Peaxi162Scf00075g01540, Peaxi162Scf00075g01616, Peaxi162Scf00075g01624, Peaxi162Scf00075g01928, Peaxi162Scf00076g00071, Peaxi162Scf00076g00115, Peaxi162Scf00076g00232, Peaxi162Scf00076g00328, Peaxi162Scf00076g00414, Peaxi162Scf00076g00524,
Peaxi162Scf00076g00527, Peaxi162Scf00076g00528, Peaxi162Scf00076g00532, Peaxi162Scf00076g00615, Peaxi162Scf00076g00915, Peaxi162Scf00076g00919, Peaxi162Scf00076g01048, Peaxi162Scf00077g00109, Peaxi162Scf00077g00117, Peaxi162Scf00077g00132, Peaxi162Scf00078g00061, Peaxi162Scf00078g00099, Peaxi162Scf00078g00352, Peaxi162Scf00078g00424, Peaxi162Scf00078g00733, Peaxi162Scf00078g00736, Peaxi162Scf00078g00911, Peaxi162Scf00078g01013, Peaxi162Scf00078g01015, Peaxi162Scf00078g01124, Peaxi162Scf00078g01146, Peaxi162Scf00078t00091, Peaxi162Scf00079g00616, Peaxi162Scf00079g01415, Peaxi162Scf00079g01614,
Peaxi162Scf00079g01814, Peaxi162Scf00080g00064, Peaxi162Scf00080g00510, Peaxi162Scf00080g00518, Peaxi162Scf00080g00519, Peaxi162Scf00080g00520, Peaxi162Scf00081g00024, Peaxi162Scf00081g00111, Peaxi162Scf00081g00118, Peaxi162Scf00081g00148, Peaxi162Scf00081g00176, Peaxi162Scf00081g00232, Peaxi162Scf00081g00269, Peaxi162Scf00081g01710, Peaxi162Scf00081g02735, Peaxi162Scf00082g00021, Peaxi162Scf00082g00044, Peaxi162Scf00082g00119, Peaxi162Scf00082g00204, Peaxi162Scf00082g10216, Peaxi162Scf00083g00033, Peaxi162Scf00083g00087, Peaxi162Scf00083g00194, Peaxi162Scf00083g00425, Peaxi162Scf00083g00516,
Peaxi162Scf00083g00712, Peaxi162Scf00083g01117, Peaxi162Scf00084g00027, Peaxi162Scf00084g00062, Peaxi162Scf00084g00168, Peaxi162Scf00084g00518, Peaxi162Scf00084g00925, Peaxi162Scf00084g01017, Peaxi162Scf00084g01018, Peaxi162Scf00084g01113, Peaxi162Scf00085g00045, Peaxi162Scf00085g00099, Peaxi162Scf00085g01816, Peaxi162Scf00085g02316, Peaxi162Scf00086g00096, Peaxi162Scf00086g00101, Peaxi162Scf00086g00196, Peaxi162Scf00086g01014, Peaxi162Scf00086g01511, Peaxi162Scf00087g00098, Peaxi162Scf00087g00125, Peaxi162Scf00087g00513, Peaxi162Scf00087t00011, Peaxi162Scf00088g00049, Peaxi162Scf00088g00052,
Peaxi162Scf00088g00076, Peaxi162Scf00088g00077, Peaxi162Scf00088g00820, Peaxi162Scf00088g01023, Peaxi162Scf00088g01216, Peaxi162Scf00088g01225, Peaxi162Scf00088g01322, Peaxi162Scf00088g01323, Peaxi162Scf00088g01328, Peaxi162Scf00088g01621, Peaxi162Scf00088g01715, Peaxi162Scf00088t00041, Peaxi162Scf00088t00131, Peaxi162Scf00089g00023, Peaxi162Scf00089g00027, Peaxi162Scf00089g00063, Peaxi162Scf00089g00072, Peaxi162Scf00089g00111, Peaxi162Scf00089g00125, Peaxi162Scf00089g00130, Peaxi162Scf00089g00145, Peaxi162Scf00089g00241, Peaxi162Scf00089g00242, Peaxi162Scf00089g00329, Peaxi162Scf00089g00334,
Peaxi162Scf00089g00724, Peaxi162Scf00089g00938, Peaxi162Scf00089g01110, Peaxi162Scf00089g01127, Peaxi162Scf00089g01235, Peaxi162Scf00089g01316, Peaxi162Scf00089g01333, Peaxi162Scf00089g01411, Peaxi162Scf00089g01427, Peaxi162Scf00089g01521, Peaxi162Scf00089g01625, Peaxi162Scf00089g01735, Peaxi162Scf00089g01840, Peaxi162Scf00090g00126, Peaxi162Scf00090g00816, Peaxi162Scf00091g00143, Peaxi162Scf00091g00516, Peaxi162Scf00091g00518, Peaxi162Scf00091g00621, Peaxi162Scf00092g00020, Peaxi162Scf00092g00064, Peaxi162Scf00092g00216, Peaxi162Scf00092g00218, Peaxi162Scf00092g00336, Peaxi162Scf00092g00337,
Peaxi162Scf00092g00515, Peaxi162Scf00092g00516, Peaxi162Scf00092g01019, Peaxi162Scf00092g01119, Peaxi162Scf00093g00047, Peaxi162Scf00094g00125, Peaxi162Scf00094g01917, Peaxi162Scf00095g00056, Peaxi162Scf00095g00061, Peaxi162Scf00095g00134, Peaxi162Scf00095g00220, Peaxi162Scf00095g00411, Peaxi162Scf00095g01016, Peaxi162Scf00095g01211, Peaxi162Scf00096g00062, Peaxi162Scf00096g00187, Peaxi162Scf00096g00412, Peaxi162Scf00096g00716, Peaxi162Scf00096g01718, Peaxi162Scf00096g01845, Peaxi162Scf00096t00001, Peaxi162Scf00097g00233, Peaxi162Scf00097g01013, Peaxi162Scf00098g00013, Peaxi162Scf00098g00815,
Peaxi162Scf00099g00079, Peaxi162Scf00099g00127, Peaxi162Scf00100g00325, Peaxi162Scf00100g00811, Peaxi162Scf00101g00052, Peaxi162Scf00101g00079, Peaxi162Scf00101g00099, Peaxi162Scf00101g01910, Peaxi162Scf00102g00825, Peaxi162Scf00102g01138, Peaxi162Scf00102g01238, Peaxi162Scf00102g01343, Peaxi162Scf00102g01355, Peaxi162Scf00102g01432, Peaxi162Scf00102g01531, Peaxi162Scf00102g01544, Peaxi162Scf00102g01558, Peaxi162Scf00102g01733, Peaxi162Scf00102g01738, Peaxi162Scf00102t00071, Peaxi162Scf00102t00171, Peaxi162Scf00103g00021, Peaxi162Scf00103g00144, Peaxi162Scf00103g00811, Peaxi162Scf00103g01013,
Peaxi162Scf00103g01117, Peaxi162Scf00104g00142, Peaxi162Scf00104g01210, Peaxi162Scf00104g01817, Peaxi162Scf00105g00098, Peaxi162Scf00105g00110, Peaxi162Scf00105g00313, Peaxi162Scf00105g00818, Peaxi162Scf00105g01426, Peaxi162Scf00105g01441, Peaxi162Scf00105t00061, Peaxi162Scf00106g00004, Peaxi162Scf00106g00018, Peaxi162Scf00106g00208, Peaxi162Scf00107g00141, Peaxi162Scf00107g01914, Peaxi162Scf00107g02024, Peaxi162Scf00108g00034, Peaxi162Scf00108g00115, Peaxi162Scf00108g00186, Peaxi162Scf00108g00313, Peaxi162Scf00108g00911, Peaxi162Scf00109g00118, Peaxi162Scf00109g01011, Peaxi162Scf00110g00104,
Peaxi162Scf00110g00819, Peaxi162Scf00110g00912, Peaxi162Scf00110g01110, Peaxi162Scf00110g01617, Peaxi162Scf00110g01922, Peaxi162Scf00110g02110, Peaxi162Scf00111g00009, Peaxi162Scf00111g00015, Peaxi162Scf00111g00122, Peaxi162Scf00111g00126, Peaxi162Scf00111g00526, Peaxi162Scf00111g00528, Peaxi162Scf00111g00823, Peaxi162Scf00111g00826, Peaxi162Scf00111g01327, Peaxi162Scf00111g01477, Peaxi162Scf00112g00158, Peaxi162Scf00112g01217, Peaxi162Scf00113g00047, Peaxi162Scf00113g00222, Peaxi162Scf00114g00001, Peaxi162Scf00114g00029, Peaxi162Scf00114g00117, Peaxi162Scf00114g00210, Peaxi162Scf00114g00812,
Peaxi162Scf00115g00076, Peaxi162Scf00115g00102, Peaxi162Scf00115g00105, Peaxi162Scf00115g00135, Peaxi162Scf00116g00083, Peaxi162Scf00116g01612, Peaxi162Scf00116g01621, Peaxi162Scf00117g00005, Peaxi162Scf00117g00916, Peaxi162Scf00117g01123, Peaxi162Scf00117t00152, Peaxi162Scf00118g00003, Peaxi162Scf00118g00061, Peaxi162Scf00118g01314, Peaxi162Scf00118g01930, Peaxi162Scf00119g00015, Peaxi162Scf00119g00017, Peaxi162Scf00119g00028, Peaxi162Scf00119g00710, Peaxi162Scf00119g00838, Peaxi162Scf00119g01017, Peaxi162Scf00119g01526, Peaxi162Scf00120g00136, Peaxi162Scf00120g00525, Peaxi162Scf00120g00721,
Peaxi162Scf00120g01314, Peaxi162Scf00120g01525, Peaxi162Scf00121g00018, Peaxi162Scf00121g00106, Peaxi162Scf00121g00182, Peaxi162Scf00121g02449, Peaxi162Scf00121t00171, Peaxi162Scf00122g00032, Peaxi162Scf00122g00211, Peaxi162Scf00122g00723, Peaxi162Scf00122g01720, Peaxi162Scf00122g02013, Peaxi162Scf00122t00062, Peaxi162Scf00123g00035, Peaxi162Scf00123g00910, Peaxi162Scf00123g01721, Peaxi162Scf00124g00044, Peaxi162Scf00124g01724, Peaxi162Scf00125g00511, Peaxi162Scf00125g01016, Peaxi162Scf00125g01314, Peaxi162Scf00126g00107, Peaxi162Scf00126g00115, Peaxi162Scf00126g00117, Peaxi162Scf00126g00126,
Peaxi162Scf00126g00242, Peaxi162Scf00126g00418, Peaxi162Scf00126g01021, Peaxi162Scf00126g01322, Peaxi162Scf00126g01326, Peaxi162Scf00127g00146, Peaxi162Scf00127g00193, Peaxi162Scf00127g01814, Peaxi162Scf00128g00066, Peaxi162Scf00128g00137, Peaxi162Scf00128g00318, Peaxi162Scf00128g00449, Peaxi162Scf00128g00732, Peaxi162Scf00128g00929, Peaxi162Scf00128g00938, Peaxi162Scf00128g01010, Peaxi162Scf00128g01137, Peaxi162Scf00128g01321, Peaxi162Scf00128g01333, Peaxi162Scf00128g01744, Peaxi162Scf00128g01746, Peaxi162Scf00128g01747, Peaxi162Scf00128g01754, Peaxi162Scf00128t00112, Peaxi162Scf00128t00131,
Peaxi162Scf00128t00132, Peaxi162Scf00129g00042, Peaxi162Scf00129g00084, Peaxi162Scf00129g00092, Peaxi162Scf00129g00116, Peaxi162Scf00129g00125, Peaxi162Scf00129g00132, Peaxi162Scf00129g00317, Peaxi162Scf00129g00321, Peaxi162Scf00129g00632, Peaxi162Scf00129g00742, Peaxi162Scf00129g00925, Peaxi162Scf00129g00941, Peaxi162Scf00129g00943, Peaxi162Scf00129g01034, Peaxi162Scf00129g01043, Peaxi162Scf00129g01124, Peaxi162Scf00129g01225, Peaxi162Scf00129g01535, Peaxi162Scf00130g00016, Peaxi162Scf00130g00063, Peaxi162Scf00130g00326, Peaxi162Scf00130g00521, Peaxi162Scf00130g00620, Peaxi162Scf00130g01133,
Peaxi162Scf00131g00081, Peaxi162Scf00131g00096, Peaxi162Scf00131g00120, Peaxi162Scf00131g01118, Peaxi162Scf00131g01713, Peaxi162Scf00131g10121, Peaxi162Scf00132g00057, Peaxi162Scf00132g00079, Peaxi162Scf00132g00116, Peaxi162Scf00132g00118, Peaxi162Scf00132g00240, Peaxi162Scf00133g00091, Peaxi162Scf00133g00166, Peaxi162Scf00133t00121, Peaxi162Scf00134g00138, Peaxi162Scf00134g00614, Peaxi162Scf00134g00810, Peaxi162Scf00134g01413, Peaxi162Scf00134g01911, Peaxi162Scf00135g00013, Peaxi162Scf00135g00017, Peaxi162Scf00135g00056, Peaxi162Scf00135g00082, Peaxi162Scf00135g00118, Peaxi162Scf00135g00119,
Peaxi162Scf00135g01431, Peaxi162Scf00136g00006, Peaxi162Scf00136g00032, Peaxi162Scf00136g00043, Peaxi162Scf00136g00176, Peaxi162Scf00136g00622, Peaxi162Scf00136g00623, Peaxi162Scf00136g01213, Peaxi162Scf00136g01912, Peaxi162Scf00137g00062, Peaxi162Scf00137g01812, Peaxi162Scf00137g01910, Peaxi162Scf00139g00013, Peaxi162Scf00139g00015, Peaxi162Scf00139g00049, Peaxi162Scf00139g00094, Peaxi162Scf00139g00098, Peaxi162Scf00139g00616, Peaxi162Scf00139g00714, Peaxi162Scf00139g01315, Peaxi162Scf00140g00021, Peaxi162Scf00140g00125, Peaxi162Scf00140g00212, Peaxi162Scf00140g01128, Peaxi162Scf00140g01310,
Peaxi162Scf00140g01322, Peaxi162Scf00141g00059, Peaxi162Scf00141g00133, Peaxi162Scf00141g00339, Peaxi162Scf00141g01428, Peaxi162Scf00145g00156, Peaxi162Scf00145g00168, Peaxi162Scf00145g01112, Peaxi162Scf00145g01313, Peaxi162Scf00145t00051, Peaxi162Scf00146g00085, Peaxi162Scf00146g00097, Peaxi162Scf00146g00098, Peaxi162Scf00146g00112, Peaxi162Scf00146g00517, Peaxi162Scf00146g00719, Peaxi162Scf00146g01120, Peaxi162Scf00146g01316, Peaxi162Scf00147g00075, Peaxi162Scf00147g00137, Peaxi162Scf00147g00614, Peaxi162Scf00147g00710, Peaxi162Scf00147g01111, Peaxi162Scf00147g01410, Peaxi162Scf00147g01712,
Peaxi162Scf00147t00181, Peaxi162Scf00149g00014, Peaxi162Scf00149g00052, Peaxi162Scf00149g00075, Peaxi162Scf00149g01112, Peaxi162Scf00150g00019, Peaxi162Scf00150g00710, Peaxi162Scf00150g00711, Peaxi162Scf00152g00020, Peaxi162Scf00152g00028, Peaxi162Scf00152g00093, Peaxi162Scf00152g00111, Peaxi162Scf00152g00131, Peaxi162Scf00152g00236, Peaxi162Scf00152g00242, Peaxi162Scf00152g00320, Peaxi162Scf00152g00431, Peaxi162Scf00152g00532, Peaxi162Scf00152g00730, Peaxi162Scf00152g00732, Peaxi162Scf00152g00734, Peaxi162Scf00152g00826, Peaxi162Scf00152g00828, Peaxi162Scf00152g01219, Peaxi162Scf00152g01233
